Organism: Oryzias latipes. Proteins placed by automatic annotation (unreviewed entries).

Sub-pathway: protein N(6)-(lipoyl)lysine from octanoyl-[acyl-carrier-protein]
Step 1 of 2: lipoyl(octanoyl) transferase (EC 2.3.1.181). Genes: lipt2 (A0A3B3HIW8)
  octanoyl-[ACP] + L-lysyl-[protein] = N(6)-octanoyl-L-lysyl-[protein] + holo-[ACP] + H(+) [RHEA:17665]
Step 2 of 2: lipoyl synthase (EC 2.8.1.8). Genes: LIAS (H2LLY4)
  [[Fe-S] cluster scaffold protein carrying a second [4Fe-4S](2+) cluster] + N(6)-octanoyl-L-lysyl-[protein] + 2 oxidized [2Fe-2S]-[ferredoxin] + 2 S-adenosyl-L-methionine + 4 H(+) = [[Fe-S] cluster scaffold protein] + N(6)-[(R)-dihydrolipoyl]-L-lysyl-[protein] + 4 Fe(3+) + 2 hydrogen sulfide + 2 5'-deoxyadenosine + 2 L-methionine + 2 reduced [2Fe-2S]-[ferredoxin] [RHEA:16585]

Pathway: protein lipoylation via endogenous pathway (protein modification) in Oryzias latipes.
